L-methionine biosynthesis via de novo pathway in Massilia aurea

Class: Amino-acid biosynthesis. Proteins placed by automatic annotation (unreviewed entries).

Sub-pathway: L-homoserine from L-aspartate
Step 1 of 3: aspartate kinase (EC 2.7.2.4). Genes: NM04_26200 (A0A422QD77), HD842_000845 (A0A7W9U8I3)
  L-aspartate + ATP = 4-phospho-L-aspartate + ADP [RHEA:23776]
Step 2 of 3: aspartate-semialdehyde dehydrogenase (EC 1.2.1.11). Genes: NM04_17475 (A0A422QHV9), asd (HD842_003023, A0A7W9X1P1)
  L-aspartate 4-semialdehyde + phosphate + NADP(+) = 4-phospho-L-aspartate + NADPH + H(+) [RHEA:24284]

Sub-pathway: L-methionine from L-homocysteine (MetE route)
Step 1 of 1: 5-methyltetrahydropteroyltriglutamate--homocysteine S-methyltransferase (EC 2.1.1.14). Genes: metE (NM04_00130, A0A422QRY4)
  5-methyltetrahydropteroyltri-L-glutamate + L-homocysteine = tetrahydropteroyltri-L-glutamate + L-methionine [RHEA:21196]

Sub-pathway: L-methionine from L-homocysteine (MetH route)
Step 1 of 1: methionine synthase (EC 2.1.1.13). Genes: NM04_17805 (A0A422QHM3), HD842_004094 (A0A7W9X3L9)
  (6S)-5-methyl-5,6,7,8-tetrahydrofolate + L-homocysteine = (6S)-5,6,7,8-tetrahydrofolate + L-methionine [RHEA:11172]

Sub-pathway: O-succinyl-L-homoserine from L-homoserine
Step 1 of 1: homoserine O-succinyltransferase (EC 2.3.1.46). Genes: metX (NM04_17520, A0A422QHS9), metXS (HD842_004063, A0A7W9X3N9)
  L-homoserine + succinyl-CoA = O-succinyl-L-homoserine + CoA [RHEA:22008]

Not placed at a step:
Other members. Genes: NM04_17290 (A0A422QHS2), HD842_002995 (A0A7W9X1L7)
